A KEGG organism pathway
Organism: Microbacterium foliorum (Prokaryotes > Bacteria > Actinomycetota > Microbacterium)
Genes are placed on KEGG's reference pathway by orthology. The organism may not use every step.

Reaction sequence 1:
(1) UDP-glucose <=> UDP-alpha-D-galactose (R00291, EC 5.1.3.2). Catalysed by UDP-glucose 4-epimerase: galE (DXT68_14595).
(2) UDP-alpha-D-galactose <=> UDP-alpha-D-galactofuranose (R00505, EC 5.4.99.9). Catalysed by UDP-galactopyranose mutase: glf (DXT68_06075).

Reaction sequence 2 (genes listed for only part of it):
(1) D-Galactose <=> alpha-D-Galactose (R10619, EC 5.1.3.3). Catalysed by aldose 1-epimerase: DXT68_02275, DXT68_14790.
(2) alpha-D-Galactose => alpha-D-Galactose 1-phosphate. ATP + alpha-D-Galactose <=> ADP + alpha-D-Galactose 1-phosphate (R01092, EC 2.7.1.6). Catalysed by galactokinase: galK (DXT68_14590).
(3) alpha-D-Galactose 1-phosphate + UDP-glucose <=> UDP-alpha-D-galactose + D-Glucose 1-phosphate. Reaction R00955. No gene is listed for this step.
(4) UDP-alpha-D-galactose <=> UDP-glucose. Reaction R00291 (galE), as in step 1 of reaction sequence 1.

Further reactions:
- D-Tagatose 6-phosphate <=> D-Tagatose 1,6-bisphosphate. D-Tagatose 6-phosphate + ATP <=> D-Tagatose 1,6-bisphosphate + ADP (R03236, EC 2.7.1.11). Catalysed by ATP-dependent phosphofructokinase / diphosphate-dependent phosphofructokinase: DXT68_06835.
- alpha-D-Glucose <=> alpha-D-Glucose 6-phosphate. ATP + alpha-D-Glucose <=> ADP + alpha-D-Glucose 6-phosphate (R01786, EC 2.7.1.2). Catalysed by glucokinase: DXT68_15405; glucokinase: DXT68_04720, DXT68_00710.
- Galactan => D-Galactose. Galactan + H2O <=> D-Galactose + Galactan (R01105, EC 3.2.1.23). Catalysed by beta-galactosidase: DXT68_05140, DXT68_01775, DXT68_16030, DXT68_14775, DXT68_01405.
- alpha-D-Galactosyl-(1->3)-1D-myo-inositol <=> D-Galactose + myo-Inositol. alpha-D-Galactosyl-(1->3)-1D-myo-inositol + H2O <=> myo-Inositol + D-Galactose (R01194, EC 3.2.1.22). Catalysed by alpha-galactosidase: DXT68_16010.
- Raffinose => Sucrose. Raffinose + H2O <=> D-Galactose + Sucrose (R01103, EC 3.2.1.22). Catalysed by alpha-galactosidase: DXT68_16010.
- Sucrose => D-Glucose + D-Fructose. Sucrose + H2O <=> D-Fructose + D-Glucose (R00801, EC 3.2.1.20, 3.2.1.26). Catalysed by alpha-glucosidase: DXT68_16080, DXT68_02020; beta-fructofuranosidase: DXT68_14160.
- Raffinose => Melibiose. Raffinose + H2O <=> Melibiose + D-Fructose (R02410, EC 3.2.1.26). Catalysed by beta-fructofuranosidase: DXT68_14160.
- Melibiose => D-Galactose + D-Glucose. Melibiose + H2O <=> D-Galactose + D-Glucose (R01101, EC 3.2.1.22). Catalysed by alpha-galactosidase: DXT68_16010.
- Stachyose => D-Galactose + Raffinose. Stachyose + H2O <=> Raffinose + D-Galactose (R03634, EC 3.2.1.22). Catalysed by alpha-galactosidase: DXT68_16010.
- Stachyose => D-Gal alpha 1->6D-Gal alpha 1->6D-Glucose. Stachyose + H2O <=> D-Gal alpha 1->6D-Gal alpha 1->6D-Glucose + D-Fructose (R03635, EC 3.2.1.26). Catalysed by beta-fructofuranosidase: DXT68_14160.
- D-Gal alpha 1->6D-Gal alpha 1->6D-Glucose => Melibiose + D-Galactose. D-Gal alpha 1->6D-Gal alpha 1->6D-Glucose + H2O <=> D-Galactose + Melibiose (R05549, EC 3.2.1.22). Catalysed by alpha-galactosidase: DXT68_16010.
- D-Glucose 1-phosphate <=> UDP-glucose. UTP + D-Glucose 1-phosphate <=> Diphosphate + UDP-glucose (R00289, EC 2.7.7.9). Catalysed by UTP--glucose-1-phosphate uridylyltransferase: galU (DXT68_12145).
- D-Glucose 1-phosphate <=> alpha-D-Glucose 6-phosphate (R00959, EC 5.4.2.2). Catalysed by phosphoglucomutase: DXT68_14490.
- 3-beta-D-Galactosyl-sn-glycerol <=> Glycerol + D-Galactose. 3-beta-D-Galactosyl-sn-glycerol + H2O <=> D-Galactose + Glycerol (R01104, EC 3.2.1.22). Catalysed by alpha-galactosidase: DXT68_16010.
- Epimelibiose <=> D-Mannose + D-Galactose. Epimelibiose + H2O <=> D-Mannose + D-Galactose (R01329, EC 3.2.1.22). Catalysed by alpha-galactosidase: DXT68_16010.
- Melibiitol <=> D-Sorbitol + D-Galactose. Melibiitol + H2O <=> D-Sorbitol + D-Galactose (R02926, EC 3.2.1.22). Catalysed by alpha-galactosidase: DXT68_16010.

Compounds on the reference map, across all species:
UDP-glucose; D-Glucose; UDP-alpha-D-galactose; D-Fructose 6-phosphate; Sucrose; D-Fructose; D-Glucose 1-phosphate; Glycerone phosphate; Glycerol; D-Glyceraldehyde 3-phosphate; D-Galactose; myo-Inositol; D-Mannose; Lactose; alpha-D-Glucose; alpha-D-Galactose 1-phosphate; Raffinose; D-Glyceraldehyde; alpha-D-Glucose 6-phosphate; D-Sorbitol; D-Tagatose; D-Galactonate; alpha-D-Galactose; D-Tagatose 6-phosphate; D-Galactose 6-phosphate; N-Acetyl-D-galactosamine; 2-Dehydro-3-deoxy-D-galactonate; alpha-D-Galactosyl-(1->3)-1D-myo-inositol; 2-Dehydro-3-deoxy-6-phospho-D-galactonate; Stachyose; Galactitol; D-Galactosamine; D-Galactono-1,5-lactone; D-Galactono-1,4-lactone; UDP-alpha-D-galactofuranose; D-Tagatose 1,6-bisphosphate; Lactose 6'-phosphate; Melibiitol; Epimelibiose; 3-beta-D-Galactosyl-sn-glycerol; Melibiose; D-Gal alpha 1->6D-Gal alpha 1->6D-Glucose; Galactan; Galactitol 1-phosphate; N-Acetyl-D-galactosamine 6-phosphate; D-Galactosamine 6-phosphate

This pathway is Galactose metabolism - Microbacterium foliorum.
KEGG pathway mfol00052
Class: Metabolism > Carbohydrate metabolism

Modules complete in this genome:
- UDP-Galf biosynthesis, UDP-Glc => UDP-Galf (M01004)

Related pathways:
- Glycolysis / Gluconeogenesis; Pentose phosphate pathway; Pentose and glucuronate interconversions; Fructose and mannose metabolism; Amino sugar and nucleotide sugar metabolism
